One subsystem of EMBL GEMs Spiroplasma citri R8 A2, a genome-scale metabolic model of Spiroplasma citri R8 A2: 13 reactions and 7 genes.
The model file names no subsystems; reactions are grouped by the subsystem or pathway that their identifiers have in BiGG, VMH, KEGG or MetaCyc, so a group may be only a fragment of its pathway.

reaction | equation | compartment | EC | gene rule | PMID
Aminoimidazole riboside kinase | ATP + Aminoimidazole-riboside → ADP + 5-amino-1-(5-phospho-D-ribosyl)imidazole + H+ | cytosol | - | - | -
CTP synthase (glutamine) | ATP + L-Glutamine + H2O + UTP → ADP + CTP + L-Glutamate + 2 H+ + Phosphate | cytosol | 6.3.4.2 | SCITRI_RS01265 [WP_071891990_1] | -
Phosphoribosylaminoimidazolesuccinocarboxamide synthase | 5-amino-1-(5-phospho-D-ribosyl)imidazole-4-carboxylate + L-Aspartate + ATP → (S)-2-[5-Amino-1-(5-phospho-D-ribosyl)imidazole-4-carboxamido]succinate + ADP + H+ + Phosphate | cytosol | 6.3.2.6 | - | -
Adenylosuccinate lyase | (S)-2-[5-Amino-1-(5-phospho-D-ribosyl)imidazole-4-carboxamido]succinate ⇌ 5-Amino-1-(5-Phospho-D-ribosyl)imidazole-4-carboxamide + Fumarate | cytosol | 4.3.2.2 | purB [WP_071891998_1] | -
Phosphoribosylaminoimidazolecarboxamide formyltransferase | 10-Formyltetrahydrofolate + 5-Amino-1-(5-Phospho-D-ribosyl)imidazole-4-carboxamide ⇌ 5-Formamido-1-(5-phospho-D-ribosyl)imidazole-4-carboxamide + 5,6,7,8-Tetrahydrofolate | cytosol | 2.1.2.3 | - | -
IMP cyclohydrolase | H2O + IMP ⇌ 5-Formamido-1-(5-phospho-D-ribosyl)imidazole-4-carboxamide | cytosol | 3.5.4.10 | - | -
Adenylsuccinate lyase | N6-(1,2-Dicarboxyethyl)-AMP ⇌ AMP + Fumarate | cytosol | 4.3.2.2 | purB [WP_071891998_1] | -
Adenylosuccinate synthase | L-Aspartate + GTP + IMP → N6-(1,2-Dicarboxyethyl)-AMP + GDP + 2 H+ + Phosphate | cytosol | 6.3.4.4 | SCITRI_RS01270 [WP_071891994_1] | -
Guanylate kinase  GMPdATP | DATP + GMP ⇌ DADP + GDP | cytosol | 2.7.4.8 | gmk [WP_071937034_1] | -
GMP reductase | GMP + 2 H+ + NADPH → IMP + NADP+ + Ammonium | cytosol | 1.7.1.7 | SCITRI_RS02705 [WP_071938051_1] | -
IMP dehydrogenase | H2O + IMP + NAD+ → H+ + NADH + Xanthosine 5'-phosphate | cytosol | 1.1.1.205 | guaB [WP_071938037_1] | -
GMP synthase | ATP + Ammonium + Xanthosine 5'-phosphate → AMP + GMP + 2 H+ + Diphosphate | cytosol | 6.3.5.2 | guaA [WP_071936983_1] | -
GMP synthase | ATP + L-Glutamine + H2O + Xanthosine 5'-phosphate → AMP + L-Glutamate + GMP + 2 H+ + Diphosphate | cytosol | 6.3.5.2 | guaA [WP_071936983_1] | -

Genes: purB, SCITRI_RS01270, SCITRI_RS01265, gmk, SCITRI_RS02705, guaA, guaB

Subsystem: Purine and Pyrimidine Biosynthesis